A KEGG organism pathway
Organism: Nothobranchius furzeri (turquoise killifish) (Eukaryotes > Animals > Fishes > other Teleostei)
Derived from the reference map by orthology, which does not show that the pathway is active here.

## Genes
* cdk7 (107393916): cyclin-dependent kinase 7 isoform X1 [K02202; EC 2.7.11.22, 2.7.11.23]
* tbpl1 (107377488): TATA box-binding protein-like protein 1 [K03120]
* tbp (107381176): TATA-box-binding protein [K03120]
* 107387238: TATA-box-binding protein-like [K03120]
* tbpl2 (107391905): TATA box-binding protein-like protein 2 [K03120]
* gtf2a1l (107375749): transcription initiation factor TFIIA large subunit [K03122]
* gtf2a1 (107378163): transcription initiation factor TFIIA large subunit [K03122]
* gtf2a2 (107381493): transcription initiation factor TFIIA small subunit [K03123]
* gtf2b (107372352): transcription initiation factor TFIIB [K03124]
* taf1 (107386534): transcription initiation factor TFIID subunit 1-like isoform X1 [K03125; EC 2.3.1.48, 2.7.11.1]
* taf12 (107379387): transcription initiation factor TFIID subunit 12 [K03126]
* taf13 (107391430): transcription initiation factor TFIID subunit 13 [K03127]
* taf2 (107396260): transcription initiation factor TFIID subunit 2 isoform X1 [K03128]
* 107382087: transcription initiation factor TFIID subunit 4-like [K03129]
* taf5l (107382277): transcription initiation factor TFIID subunit 5 [K03130]
* taf5 (107392636): transcription initiation factor TFIID subunit 5 [K03130]
* taf6l (107384767): transcription initiation factor TFIID subunit 6 [K03131]
* taf6 (107386484): transcription initiation factor TFIID subunit 6 [K03131]
* taf7 (107378984): transcription initiation factor TFIID subunit 7 [K03132]
* taf11 (107391248): transcription initiation factor TFIID subunit 11 [K03135]
* gtf2e1 (107390207): transcription initiation factor TFIIE subunit alpha [K03136]
* gtf2e2 (107372419): transcription initiation factor TFIIE subunit beta [K03137]
* gtf2f1 (107376630): transcription initiation factor TFIIF subunit alpha [K03138]
* gtf2f2a (107381653): transcription initiation factor TFIIF subunit beta [K03139; EC 5.6.2.-]
* 107390235: transcription initiation factor TFIIF subunit beta [K03139; EC 5.6.2.-]
* gtf2h1 (107388670): transcription initiation factor TFIIH subunit 1 [K03141]
* gtf2h2 (107396147): transcription initiation factor TFIIH subunit 2 [K03142]
* gtf2h3 (107393997): transcription initiation factor TFIIH subunit 3 [K03143]
* gtf2h4 (107383255): transcription initiation factor TFIIH subunit 4 [K03144]
* ccnh (107393877): cyclin-H [K06634]
* mnat1 (107392309): CDK-activating kinase assembly factor MAT1 [K10842]
* ercc3 (107381650): TFIIH basal transcription factor complex helicase XPB subunit [K10843; EC 5.6.2.4]
* ercc2 (107379781): TFIIH basal transcription factor complex helicase XPD subunit isoform X1 [K10844; EC 5.6.2.3]
* gtf2h5 (107377550): TFIIH basal transcription factor complex TTD-A subunit [K10845]
* taf9 (107387176): transcription initiation factor TFIID subunit 9 [K14535]
* taf8 (107390460): transcription initiation factor TFIID subunit 8 [K14649]
* taf3 (107388459): transcription initiation factor TFIID subunit 3 [K14650]

Name of this pathway: Basal transcription factors - Nothobranchius furzeri (turquoise killifish)
KEGG pathway nfu03022
Class: Genetic Information Processing > Transcription
